ME1: predicted functional interactions
Reactome functional interaction network. Organism: Homo sapiens.

ME1 has a predicted functional interaction (classifier score) with PC (0.91).